A KEGG organism pathway
Organism: Paraburkholderia bonniea (Prokaryotes > Bacteria > Betaproteobacteria > Paraburkholderia)
The steps and any description are KEGG's general ones. This genome's genes are matched to them by orthology.

Interactions and regulation (reference wiring, genes placed by orthology)
Key: -> activation, -| inhibition, => induced expression, =| repressed expression, --- binding, -+- dissociation, ..> indirect effect, -/- lost interaction, ... state change.
QS306_11435 [acrA] --- QS306_11430 [acrB]
the complex of QS306_11435 [acrA] + QS306_11430 [acrB] --- QS306_01480 [tolC]
lpxA -> KDO2-lipid A

Genes
QS306_07300: glycosyltransferase [K10012; EC 2.4.2.53]
QS306_07285: polysaccharide deacetylase family protein [K13014; EC 3.5.1.-]
QS306_11320: N-acetylmuramoyl-L-alanine amidase [K01448; EC 3.5.1.28]
QS306_10205: DegQ family serine endoprotease [K04771; EC 3.4.21.107]
QS306_13490: thiol:disulfide interchange protein DsbA/DsbL [K03673; EC 1.8.4.15]
QS306_06240: peptidylprolyl isomerase [K03767; EC 5.2.1.8]
QS306_11435: efflux RND transporter periplasmic adaptor subunit [K03585]
QS306_11430: efflux RND transporter permease subunit [K18138]
QS306_01480: TolC family protein [K12340]
lpxA (QS306_08640): acyl-ACP--UDP-N-acetylglucosamine O-acyltransferase [K00677; EC 2.3.1.129]

Name of this pathway: Cationic antimicrobial peptide (CAMP) resistance - Paraburkholderia bonniea
KEGG pathway pbon01503
Class: Human Diseases > Drug resistance: antimicrobial
